Organism: Macrococcus lamae. Proteins placed by automatic annotation (unreviewed entries).

Sub-pathway: L-seryl-tRNA(Sec) from L-serine and tRNA(Sec)
Step 1 of 1: serine--tRNA ligase (EC 6.1.1.11). Genes: serS (ERX29_07010, A0A4R6BTN5)
  tRNA(Sec) + L-serine + ATP = L-seryl-tRNA(Sec) + AMP + diphosphate + H(+) [RHEA:42580]
  tRNA(Ser) + L-serine + ATP = L-seryl-tRNA(Ser) + AMP + diphosphate + H(+) [RHEA:12292]

Pathway: selenocysteinyl-tRNA(Sec) biosynthesis (aminoacyl-trna biosynthesis) in Macrococcus lamae.
